DNA replication - Vanderwaltozyma polyspora
KEGG pathway vpo03030
Organism: Vanderwaltozyma polyspora (Eukaryotes > Fungi > Ascomycetes > Saccharomycetes)
Projected from a reference pathway through KEGG orthologs, so not all of it need apply to this organism.
Class: Genetic Information Processing > Replication and repair

A complex network of interacting proteins and enzymes is required for DNA replication. Generally, DNA replication follows a multistep enzymatic pathway. At the DNA replication fork, a DNA helicase (DnaB or MCM complex) precedes the DNA synthetic machinery and unwinds the duplex parental DNA in cooperation with the SSB or RPA. On the leading strand, replication occurs continuously in a 5 to 3 direction, whereas on the lagging strand, DNA replication occurs discontinuously by synthesis and joining of short Okazaki fragments. In prokaryotes, the leading strand replication apparatus consists of a DNA polymerase (pol III core), a sliding clamp (beta), and a clamp loader (gamma delta complex). The DNA primase (DnaG) is needed to form RNA primers. Normally, during replication of the lagging-strand DNA template, an RNA primer is removed either by an RNase H or by the 5 to 3 exonuclease activity of DNA pol I, and the DNA ligase joins the Okazaki fragments. In eukaryotes, three DNA polymerases (alpha, delta, and epsilon) have been identified. DNA primase forms a permanent complex with DNA polymerase alpha. PCNA and RFC function as a clamp and a clamp loader. FEN 1 and RNase H1 remove the RNA from the Okazaki fragments and DNA ligase I joins the DNA.

Genes
  Kpol_1028p104: hypothetical protein [K03469; EC 3.1.26.4]
  Kpol_1025p37: hypothetical protein [K07466]
  Kpol_264p9: hypothetical protein [K04802]
  Kpol_1050p80: hypothetical protein [K10742; EC 5.6.2.3, 3.1.-.-]
  Kpol_1033p65: hypothetical protein [K04799; EC 3.1.-.-]
  Kpol_2001p71: hypothetical protein [K10747; EC 6.5.1.1, 6.5.1.6, 6.5.1.7]
  Kpol_264p2: hypothetical protein [K02321]
  Kpol_322p4: hypothetical protein [K02684; EC 2.7.7.102]
  Kpol_1056p7: hypothetical protein [K02685]
  Kpol_1004p20: hypothetical protein [K02327; EC 2.7.7.7]
  Kpol_538p28: hypothetical protein [K02328]
  Kpol_1067p34: hypothetical protein [K03504]
  Kpol_2000p54: hypothetical protein [K02324; EC 2.7.7.7]
  Kpol_1013p40: hypothetical protein [K02325; EC 2.7.7.7]
  Kpol_543p46: hypothetical protein [K02326; EC 2.7.7.7]
  Kpol_1027p23: hypothetical protein [K03506; EC 2.7.7.7]
  Kpol_1007p8: hypothetical protein [K02540; EC 5.6.2.3]
  Kpol_274p5: hypothetical protein [K02212; EC 5.6.2.3]
  Kpol_1009p1: hypothetical protein [K02209; EC 5.6.2.3]
  Kpol_278p4: hypothetical protein [K02542; EC 5.6.2.3]
  Kpol_457p9: hypothetical protein [K02210; EC 5.6.2.3]
  Kpol_167p3: hypothetical protein [K10739]
  Kpol_1059p29: hypothetical protein [K10754]
  Kpol_1018p177: hypothetical protein [K10755]
  Kpol_1066p38: hypothetical protein [K10756]
  Kpol_264p5: hypothetical protein [K10756]
  Kpol_1003p2: hypothetical protein [K10743; EC 3.1.26.4]
